EMBL GEMs Phaeodactylibacter xiamenensis KD52: Purine and Pyrimidine Biosynthesis
Organism: Phaeodactylibacter xiamenensis KD52
22 reactions and 20 genes.
The model file names no subsystems; reactions are grouped by the subsystem or pathway that their identifiers have in BiGG, VMH, KEGG or MetaCyc, so a group may be only a fragment of its pathway.

reaction | equation | compartment | EC | gene rule | PMID
ADSS: Adenylosuccinate synthase | L-Aspartate + GTP + IMP → N6-(1,2-Dicarboxyethyl)-AMP + GDP + 2 H+ + Phosphate | cytosol | 6.3.4.4 | WP_044219679.1 | -
ADSL1r: Adenylsuccinate lyase | N6-(1,2-Dicarboxyethyl)-AMP ⇌ AMP + Fumarate | cytosol | 4.3.2.2 | WP_044224010.1 | -
ADSL2r: Adenylosuccinate lyase | (S)-2-[5-Amino-1-(5-phospho-D-ribosyl)imidazole-4-carboxamido]succinate ⇌ 5-Amino-1-(5-Phospho-D-ribosyl)imidazole-4-carboxamide + Fumarate | cytosol | 4.3.2.2 | WP_044224010.1 | -
AICART: Phosphoribosylaminoimidazolecarboxamide formyltransferase | 10-Formyltetrahydrofolate + 5-Amino-1-(5-Phospho-D-ribosyl)imidazole-4-carboxamide ⇌ 5-Formamido-1-(5-phospho-D-ribosyl)imidazole-4-carboxamide + 5,6,7,8-Tetrahydrofolate | cytosol | 2.1.2.3 | WP_044216551.1 | -
IMPC: IMP cyclohydrolase | H2O + IMP ⇌ 5-Formamido-1-(5-phospho-D-ribosyl)imidazole-4-carboxamide | cytosol | 3.5.4.10 | WP_044216551.1 | -
GARFT: Phosphoribosylglycinamide formyltransferase | 10-Formyltetrahydrofolate + N1-(5-Phospho-D-ribosyl)glycinamide ⇌ N2-Formyl-N1-(5-phospho-D-ribosyl)glycinamide + H+ + 5,6,7,8-Tetrahydrofolate | cytosol | 2.1.2.2 | WP_044216748.1 | -
PRFGS: Phosphoribosylformylglycinamidine synthase | ATP + N2-Formyl-N1-(5-phospho-D-ribosyl)glycinamide + L-Glutamine + H2O → ADP + 2-(Formamido)-N1-(5-phospho-D-ribosyl)acetamidine + L-Glutamate + H+ + Phosphate | cytosol | 6.3.5.3 | WP_044216407.1 | -
PRAIS: Phosphoribosylaminoimidazole synthase | ATP + 2-(Formamido)-N1-(5-phospho-D-ribosyl)acetamidine → ADP + 5-amino-1-(5-phospho-D-ribosyl)imidazole + 2 H+ + Phosphate | cytosol | 6.3.3.1 | WP_044223163.1 | -
ASPCT: Aspartate carbamoyltransferase | L-Aspartate + Carbamoyl phosphate → N-Carbamoyl-L-aspartate + H+ + Phosphate | cytosol | 2.1.3.2 | WP_044223775.1 | -
DHORTS: Dihydroorotase | (S)-Dihydroorotate + H2O ⇌ N-Carbamoyl-L-aspartate + H+ | cytosol | 3.5.2.3 | WP_044222773.1 or WP_044223680.1 | -
CTPS2: CTP synthase (glutamine) | ATP + L-Glutamine + H2O + UTP → ADP + CTP + L-Glutamate + 2 H+ + Phosphate | cytosol | 6.3.4.2 | WP_044224261.1 | -
DHORD2: Dihydoorotic acid dehydrogenase (quinone8) | (S)-Dihydroorotate + Ubiquinone-8 → Orotate + Ubiquinol-8 | cytosol | - | WP_044220727.1 | -
ORPT: Orotate phosphoribosyltransferase | Orotidine 5'-phosphate + Diphosphate ⇌ Orotate + 5-Phospho-alpha-D-ribose 1-diphosphate | cytosol | 2.4.2.10 | WP_044223786.1 | -
GLUPRT: Glutamine phosphoribosyldiphosphate amidotransferase | L-Glutamine + H2O + 5-Phospho-alpha-D-ribose 1-diphosphate → L-Glutamate + Diphosphate + 5-Phospho-beta-D-ribosylamine | cytosol | 2.4.2.14 | WP_044217234.1 | -
PRAGSr: Phosphoribosylglycinamide synthase | ATP + Glycine + 5-Phospho-beta-D-ribosylamine ⇌ ADP + N1-(5-Phospho-D-ribosyl)glycinamide + H+ + Phosphate | cytosol | 6.3.4.13 | WP_044229902.1 | -
DHORD5: Dihydroorotic acid (menaquinone-8) | (S)-Dihydroorotate + Menaquinone 8 → Menaquinol 8 + Orotate | cytosol | - | WP_044220727.1 | -
DHORDi: Dihydoorotic acid dehydrogenase  irreversible | (S)-Dihydroorotate + O2 → Hydrogen peroxide + Orotate | cytosol | 1.3.99.11 | WP_044220727.1 | -
IMPD: IMP dehydrogenase | H2O + IMP + NAD+ → H+ + NADH + Xanthosine 5'-phosphate | cytosol | 1.1.1.205 | WP_044219466.1 or WP_044222861.1 or WP_052516477.1 | -
GMPS: GMP synthase | ATP + Ammonium + Xanthosine 5'-phosphate → AMP + GMP + 2 H+ + Diphosphate | cytosol | 6.3.5.2 | WP_044229477.1 | -
GMPS2: GMP synthase | ATP + L-Glutamine + H2O + Xanthosine 5'-phosphate → AMP + L-Glutamate + GMP + 2 H+ + Diphosphate | cytosol | 6.3.5.2 | WP_044229477.1 | -
OMPDC: Orotidine-5'-phosphate decarboxylase | H+ + Orotidine 5'-phosphate → CO2 + UMP | cytosol | 4.1.1.23 | WP_044225120.1 | -
PRASCSi: Phosphoribosylaminoimidazolesuccinocarboxamide synthase | 5-amino-1-(5-phospho-D-ribosyl)imidazole-4-carboxylate + L-Aspartate + ATP → (S)-2-[5-Amino-1-(5-phospho-D-ribosyl)imidazole-4-carboxamido]succinate + ADP + H+ + Phosphate | cytosol | 6.3.2.6 | WP_044229867.1 | -

Genes: WP_044224010.1, WP_044219679.1, WP_044216551.1, WP_044223775.1, WP_044224261.1, WP_044220727.1, WP_044222773.1, WP_044223680.1, WP_044216748.1, WP_044217234.1, WP_044229477.1, WP_044219466.1, WP_044222861.1, WP_052516477.1, WP_044225120.1, WP_044223786.1, WP_044229902.1, WP_044223163.1, WP_044229867.1, WP_044216407.1